One subsystem of AGORA2 Johnsonella ignava ATCC 51276, a genome-scale metabolic model of Johnsonella ignava ATCC 51276, version 2.01: 8 reactions and 5 genes.
Reactions are grouped by the subsystem they have in other AGORA2 strains.

1. acyl-carrier protein synthase, EC 2.7.8.7
   apoprotein + CoA → acyl carrier protein + H+ + adenosine 3,5-bismonophosphate(4-)  (cytoplasm)
   Genes: HMPREF9333_RS09385
   MetaNetX MNXR81542

2. 2 dehydropantoate 2 reductase, EC 1.1.1.169
   2-Dehydropantoate + H+ + NADPH ⇌ NADP+ + (R)-Pantoate  (cytoplasm)
   Genes: HMPREF9333_RS02975
   MetaNetX MNXR1788

3. Pantothenate Kinase, EC 2.7.1.33
   ATP + (R)-Pantothenate → D-4-Phosphopantothenate + ADP + H+  (cytoplasm)
   Genes: HMPREF9333_RS03160
   Rhea 16376; KEGG R03018; MetaNetX MNXR103050

4. Phosphopantothenate-Cysteine Ligase, EC 6.3.2.-, 6.3.2.5
   D-4-Phosphopantothenate + ATP + L-cysteine → N-((R)-4-Phosphopantothenoyl)-L-cysteine + AMP + H+ + Diphosphate  (cytoplasm)
   Genes: HMPREF9333_RS03165
   Rhea 25159; KEGG R04230; MetaNetX MNXR103120

5. Phosphopantothenoylcysteine Decarboxylase, EC 4.1.1.36
   N-((R)-4-Phosphopantothenoyl)-L-cysteine + H+ → CO2 + Pantetheine 4-phosphate  (cytoplasm)
   Genes: HMPREF9333_RS03165 and HMPREF9333_RS03165
   Rhea 16796; KEGG R03269; MetaNetX MNXR103098

6. Phosphopantetheine Adenylyltransferase (Ec 2.7.7.3)
   ATP + H+ + Pantetheine 4-phosphate → Dephospho-CoA + Diphosphate  (cytoplasm)
   Genes: HMPREF9333_RS03925
   MetaNetX MNXR4514

7. Dephospho Coenzyme A Kinase, EC 2.7.1.24
   ATP + Dephospho-CoA → ADP + CoA + H+  (cytoplasm)
   Rhea 18248; KEGG R00130; MetaNetX MNXR97762

8. (R)-4-Phosphopantothenate:L-Cysteine Ligase Ec:6.3.2.5
   D-4-Phosphopantothenate + CTP + L-cysteine → N-((R)-4-Phosphopantothenoyl)-L-cysteine + CMP + H+ + Diphosphate  (cytoplasm)
   Genes: HMPREF9333_RS03165
   MetaNetX MNXR4400

Genes: HMPREF9333_RS09385, HMPREF9333_RS02975, HMPREF9333_RS03160, HMPREF9333_RS03165, HMPREF9333_RS03925

Subsystem: CoA synthesis